Phytohormone action > auxin > biosynthesis > indole-3-pyruvic acid (IPyA) pathway
Hordeum vulgare, MapMan bin assignment (PLAZA 5.0)

Identifier: 11.2.1.1
Parent bin: Phytohormone action > auxin > biosynthesis
Child terms with annotated genes: Phytohormone action > auxin > biosynthesis > indole-3-pyruvic acid (IPyA) pathway > tryptophan aminotransferase (4); Phytohormone action > auxin > biosynthesis > indole-3-pyruvic acid (IPyA) pathway > flavin-dependent monooxygenase (YUCCA) (34)

Phytohormone action > auxin > biosynthesis > indole-3-pyruvic acid (IPyA) pathway > tryptophan aminotransferase (4):
Horvu_MOREX_1H01G165300 Horvu_MOREX_1H01G165000 Horvu_MOREX_1H01G463200 Horvu_MOREX_3H01G102500

Phytohormone action > auxin > biosynthesis > indole-3-pyruvic acid (IPyA) pathway > flavin-dependent monooxygenase (YUCCA) (34):
- Horvu_MOREX_1H01G147500
- Horvu_MOREX_1H01G147700
- Horvu_MOREX_1H01G148400
- Horvu_MOREX_1H01G164700
- Horvu_MOREX_1H01G431800
- Horvu_MOREX_1H01G504000
- Horvu_MOREX_2H01G010700
- Horvu_MOREX_2H01G727800
- Horvu_MOREX_2H01G737900
- Horvu_MOREX_2H01G738000
- Horvu_MOREX_3H01G194500
- Horvu_MOREX_3H01G341300
- Horvu_MOREX_3H01G416200
- Horvu_MOREX_4H01G425400
- Horvu_MOREX_5H01G172700
- Horvu_MOREX_5H01G364100
- Horvu_MOREX_5H01G752800
- Horvu_MOREX_6H01G126400
- Horvu_MOREX_7H01G038300
- Horvu_MOREX_7H01G068300
- Horvu_MOREX_7H01G077000
- Horvu_MOREX_7H01G077600
- Horvu_MOREX_7H01G077700
- Horvu_MOREX_7H01G077900
- Horvu_MOREX_7H01G078000
- Horvu_MOREX_7H01G078100
- Horvu_MOREX_7H01G078200
- Horvu_MOREX_7H01G078300
- Horvu_MOREX_7H01G078400
- Horvu_MOREX_7H01G119700
- Horvu_MOREX_7H01G119900
- Horvu_MOREX_7H01G120100
- Horvu_MOREX_7H01G120300
- Horvu_MOREX_Un01G094700
